Pathway: Riboflavin metabolism - Nissabacter sp. SGAir0207
KEGG pathway nig00740
Organism: Nissabacter sp. SGAir0207 (Prokaryotes > Bacteria > Enterobacteria > Nissabacter)
Derived from the reference map by orthology, which does not show that the pathway is active here.
Class: Metabolism > Metabolism of cofactors and vitamins

## Riboflavin biosynthesis, plants and bacteria, GTP => riboflavin/FMN/FAD (module M00125, complete in this genome)
(1) GTP => 2,5-Diamino-6-(5-phospho-D-ribosylamino)pyrimidin-4(3H)-one. GTP + 4 H2O <=> Formate + 2,5-Diamino-6-(5-phospho-D-ribosylamino)pyrimidin-4(3H)-one + 2 Orthophosphate (R00425, EC 3.5.4.25). Catalysed by GTP cyclohydrolase II: ribA (C1N62_08860).
(2) 2,5-Diamino-6-(5-phospho-D-ribosylamino)pyrimidin-4(3H)-one => 5-Amino-6-(5'-phosphoribosylamino)uracil. 2,5-Diamino-6-(5-phospho-D-ribosylamino)pyrimidin-4(3H)-one + H2O <=> 5-Amino-6-(5'-phosphoribosylamino)uracil + Ammonia (R03459, EC 3.5.4.26). Catalysed by diaminohydroxyphosphoribosylaminopyrimidine deaminase / 5-amino-6-(5-phosphoribosylamino)uracil reductase: C1N62_12905.
(3) 5-Amino-6-(5'-phosphoribosylamino)uracil => 5-Amino-6-(5'-phospho-D-ribitylamino)uracil. 5-Amino-6-(5'-phospho-D-ribitylamino)uracil + NADP+ <=> 5-Amino-6-(5'-phosphoribosylamino)uracil + NADPH + H+ (R03458, EC 1.1.1.193). Catalysed by diaminohydroxyphosphoribosylaminopyrimidine deaminase / 5-amino-6-(5-phosphoribosylamino)uracil reductase: C1N62_12905.
(4) 5-Amino-6-(5'-phospho-D-ribitylamino)uracil => 5-Amino-6-(1-D-ribitylamino)uracil. 5-Amino-6-(5'-phospho-D-ribitylamino)uracil + H2O <=> 5-Amino-6-(1-D-ribitylamino)uracil + Orthophosphate (R07280, EC 3.1.3.104). Catalysed by FMN hydrolase / 5-amino-6-(5-phospho-D-ribitylamino)uracil phosphatase: C1N62_16470.
(5) New starting compound: D-Ribulose 5-phosphate => L-3,4-Dihydroxybutan-2-one 4-phosphate. D-Ribulose 5-phosphate <=> L-3,4-Dihydroxybutan-2-one 4-phosphate + Formate (R07281, EC 4.1.99.12). Catalysed by 3,4-dihydroxy 2-butanone 4-phosphate synthase: ribB (C1N62_02405).
(6) 5-Amino-6-(1-D-ribitylamino)uracil + L-3,4-Dihydroxybutan-2-one 4-phosphate => 6,7-Dimethyl-8-(D-ribityl)lumazine. 5-Amino-6-(1-D-ribitylamino)uracil + L-3,4-Dihydroxybutan-2-one 4-phosphate <=> 6,7-Dimethyl-8-(D-ribityl)lumazine + 2 H2O + Orthophosphate (R04457, EC 2.5.1.78). Catalysed by 6,7-dimethyl-8-ribityllumazine synthase: C1N62_12900.
(7) 6,7-Dimethyl-8-(D-ribityl)lumazine => Riboflavin. 2 6,7-Dimethyl-8-(D-ribityl)lumazine <=> Riboflavin + 5-Amino-6-(1-D-ribitylamino)uracil (R00066, EC 2.5.1.9). Catalysed by riboflavin synthase: C1N62_09340.
(8) Riboflavin => FMN. ATP + Riboflavin <=> ADP + FMN (R00549, EC 2.7.1.26). Catalysed by riboflavin kinase / FMN adenylyltransferase: C1N62_14570.
(9) FMN => FAD. ATP + FMN <=> Diphosphate + FAD (R00161, EC 2.7.7.2). Catalysed by riboflavin kinase / FMN adenylyltransferase: C1N62_14570.

## Further reactions
  FMN => Riboflavin. FMN + H2O <=> Riboflavin + Orthophosphate (R00548, EC 3.1.3.102, 3.1.3.2). Catalysed by acid phosphatase (class A): C1N62_12345; FMN hydrolase / 5-amino-6-(5-phospho-D-ribitylamino)uracil phosphatase: C1N62_16470.
  Riboflavin => Reduced riboflavin. Reduced riboflavin + NADP+ <=> Riboflavin + NADPH + H+ (R05707, EC 1.5.1.41). Catalysed by NAD(P)H-flavin reductase: C1N62_16160.
  FMN => Reduced FMN. Reduced FMN + NAD+ <=> FMN + NADH + H+ (R05705, EC 1.5.1.36, 1.5.1.39, 1.5.1.41). Catalysed by flavin reductase (NADH): hpaC (C1N62_19380); NAD(P)H-flavin reductase: C1N62_16160; FMN reductase [NAD(P)H]: C1N62_17695; flavin-dependent trigonelline monooxygenase, reductase component: C1N62_18680.
  Dimethylallyl phosphate + Reduced FMN => Prenylated FMNH2. Dimethylallyl phosphate + Reduced FMN <=> Prenylated FMNH2 + Orthophosphate (R11225, EC 2.5.1.129). Catalysed by flavin prenyltransferase: C1N62_04885.
  FMN => Reduced FMN. Reduced FMN + NADP+ <=> FMN + NADPH + H+ (R05706, EC 1.5.1.38, 1.5.1.39). Catalysed by FMN reductase: C1N62_10690; FMN reductase [NAD(P)H]: C1N62_17695.
  Riboflavin => Reduced riboflavin. Reduced riboflavin + NAD+ <=> Riboflavin + NADH + H+ (R09750, EC 1.5.1.36, 1.5.1.41). Catalysed by flavin reductase (NADH): hpaC; NAD(P)H-flavin reductase: C1N62_16160.
  FAD => FADH2. FADH2 + NAD+ <=> FAD + NADH + H+ (R09748, EC 1.5.1.36). Catalysed by flavin reductase (NADH): hpaC; flavin-dependent trigonelline monooxygenase, reductase component: C1N62_18680.
  Dimethylallyl diphosphate => Dimethylallyl phosphate. Dimethylallyl diphosphate + H2O <=> Dimethylallyl phosphate + Orthophosphate (R12896, EC 3.6.1.-). Catalysed by ADP-ribose diphosphatase: C1N62_02435; phosphatase NudJ: C1N62_09985.
  Prenol => Dimethylallyl phosphate. Prenol + ATP <=> Dimethylallyl phosphate + ADP (R12897, EC 2.7.1.-). Catalysed by hydroxyethylthiazole kinase: C1N62_04020.

## Modules complete in this genome
  Riboflavin biosynthesis, plants and bacteria, GTP => riboflavin/FMN/FAD (M00125)
